Organism: Camptotheca acuminata
Source: CacuminataCyc enzyme list, placed on PMN pathways by enzyme name (computationally predicted pathway/genome database)

Reactions in order:
1. (6R)-L-erythro-5,6,7,8-tetrahydrobiopterin + L-tryptophan + dioxygen => 5-hydroxy-L-tryptophan + 4a-hydroxy-L-erythro-5,6,7,8-tetrahydrobiopterin (EC 1.14.16.4)
   no enzyme is linked to this step in the database
2. 5-hydroxy-L-tryptophan + H+ => serotonin + CO2 (EC 4.1.1.28)
   enzyme: 5-hydroxy-L-tryptophan decarboxylase, encoded by CACGENE13700, CACGENE21142
3. acetyl-CoA + serotonin => H+ + coenzyme A + N-acetyl-serotonin (EC 2.3.1.87)
   no enzyme is linked to this step in the database
4. S-adenosyl-L-methionine + N-acetyl-serotonin => H+ + S-adenosyl-L-homocysteine + melatonin (EC 2.1.1.4)
   enzyme: hydroxyindole O-methyltransferase, encoded by CACGENE13882

Genes (3): CACGENE13700, CACGENE21142, CACGENE13882

Pathway name: serotonin and melatonin biosynthesis

Identifier: PWY-6030
Pathway class: Hormone, Neurotransmitter, and Signaling Molecule Biosynthesis
Evidence in the reference record: computational

Summary (from the reference record of this pathway):
Background Serotonin and melatonin are both derived from the amino acid L-tryptophan. Serotonin is a monoamine neurotransmitter found in the CNS and gut. In the CNS, it is causally involved in the regulation of mood, sleep, appetite, memory and learning [PMID 16615082]. Modulation of serotonin at synapses is the modus operandi of several classes of antidepressants. Serotonin in the periphery is expressed in the enterochromaffin cells of the gastrointestinal tract and regulates gut motility. Released from the enterochromaffin cells, it is taken up by platelets and plays a role in primary homeostasis and cell mediated immune responses [PMID 19630576]. Circulating serotonin derived from peripheral tissues is primarily metabolized in the liver to 5-hydroxyindole acetate, which is excreted in the urine, see serotonin degradation. Melatonin is a hormone regulating a number of different physiological functions including sleep induction, circadian rhythm, oxidative stress and immune response [PMID 9674691]. It is synthesized nocturnally in the pineal gland [PMID 20478436]. About this Pathway The biosynthesis of serotonin and melatonin utilize some common reactions starting from L-tryptophan. Tryptophan hydroxylase catalyzes the rate-limiting step of serotonin biosynthesis, the oxidation of L-tryptophan to 5-hydroxy-L-tryptophan [PMID 12379098]. The reaction, which occurs in the presence of molecular oxygen, requires tetrahydrobiopterin as a cofactor. Aromatic L-amino-acid decarboxylase is a pyridoxal 5-phosphate (PLP)-dependent enzyme that catalyzes the decarboxylation of 5-hydroxy-L-tryptophan to the indoleamine serotonin [PMID 1540578]. Serotonin N-acetyltransferase catalyzes the N-acetylation of serotonin to N-acetylserotonin, the rate-limiting step in melatonin synthesis. It is this enzyme which controls the circadian rhythm of melatonin production by the pineal gland. In all vertebrates, enzyme activity is highest at night time and activity decreases very rapidly upon exposure to light [PMID 9238858]. Rhythms in the mammalian pineal gland are set by afferent information derived from the endogenous clock in the hypothalamic suprachiasmatic nucleus (SCN). Acetylserotonin O-methyltransferase is the last enzyme of the melatonin biosynthesis pathway, catalyzing the transfer of a methyl group from S-adenosyl-L-methionine onto N-acetyl-serotonin, to produce melatonin. Melatonin levels are under strong genetic influence and have heterogeneous expression among individuals [PMID 21517957]. Abnormal melatonin synthesis has been reported as a risk factor for a variety of medical conditions, such as diabetes and psychiatric disorders [PMID 18516223].
